Cytoskeleton organisation > actin and tubulin folding
Cenchrus purpureus, MapMan bin assignment (PLAZA 5.0)

Identifier: 20.3
Parent bin: Cytoskeleton organisation
Child terms with annotated genes: Cytoskeleton organisation > actin and tubulin folding > CCT chaperonin folding complex (24); Cytoskeleton organisation > actin and tubulin folding > Prefoldin co-chaperone complex (14); Cytoskeleton organisation > actin and tubulin folding > post-CCT Tubulin folding pathway (26)

Cytoskeleton organisation > actin and tubulin folding > CCT chaperonin folding complex (24):
- GWHGAORA058383
- GWHGAORA004566
- GWHGAORA029038
- GWHGAORA009686
- GWHGAORA015418
- GWHGAORA021936
- GWHGAORA023550
- GWHGAORA057433
- GWHGAORA059894
- GWHGAORA056781
- GWHGAORA062572
- GWHGAORA039371
- GWHGAORA001431
- GWHGAORA009630
- GWHGAORA017125
- GWHGAORA025958
- GWHGAORA054139
- GWHGAORA039420
- GWHGAORA033173
- GWHGAORA053367
- GWHGAORA009685
- GWHGAORA041793
- GWHGAORA024549
- GWHGAORA025990

Cytoskeleton organisation > actin and tubulin folding > Prefoldin co-chaperone complex (14):
GWHGAORA052211, GWHGAORA014126, GWHGAORA016038, GWHGAORA017686, GWHGAORA018385, GWHGAORA051708, GWHGAORA018371, GWHGAORA059431, GWHGAORA023649, GWHGAORA061377, GWHGAORA053922, GWHGAORA059021, GWHGAORA018907, GWHGAORA001394

Cytoskeleton organisation > actin and tubulin folding > post-CCT Tubulin folding pathway (26):
GWHGAORA002418, GWHGAORA004712, GWHGAORA004804, GWHGAORA010595, GWHGAORA011222, GWHGAORA011259, GWHGAORA018567, GWHGAORA018605, GWHGAORA019139, GWHGAORA020834, GWHGAORA024018, GWHGAORA025354, GWHGAORA025395, GWHGAORA025749, GWHGAORA025793, GWHGAORA034482, GWHGAORA039719, GWHGAORA042910, GWHGAORA051471, GWHGAORA052049, GWHGAORA059425, GWHGAORA060852, GWHGAORA060917, GWHGAORA061273, GWHGAORA063744,
GWHGAORA064449
